Synthesis of dolichyl-phosphate-glucose

Organism: Saccharomyces cerevisiae
Source: Reactome R-SCE-480985; GO: protein N-linked glycosylation (GO:0006487)

Inferred computationally, by protein orthology, from the curated human pathway; names of forms and residue numbers follow that pathway's proteins.

Part of: Synthesis of substrates in N-glycan biosythesis

Steps:

Reaction 1: Synthesis of dolichyl-phosphate-glucose
Equation: DOLP [cytoplasmic side of endoplasmic reticulum membrane] + UDP-Glc [cytosol] → DbGP [cytoplasmic side of endoplasmic reticulum membrane] + UDP [cytosol]
Catalyst: ALG5 [endoplasmic reticulum membrane], dolichyl-phosphate beta-glucosyltransferase activity (EC 2.4.1.117)
Where:
  DOLP = dolichyl phosphate(2-)
  UDP-Glc = UDP-alpha-D-glucose(2-)
  DbGP = dolichyl beta-D-glucosyl phosphate(1-)
PMID: 10359825

Members (1): ALG5